A KEGG organism pathway
Organism: Occallatibacter riparius (Prokaryotes > Bacteria > Acidobacteriota > Occallatibacter)
Genes are placed on KEGG's reference pathway by orthology. The organism may not use every step.
Only part of this genome's gene assignments is listed here.

Reaction sequence 1 (genes listed for only part of it)
Step 1: L-Glutamate => 4-Aminobutanoate. Reaction R00261.
Step 2: 4-Aminobutanoate <=> Succinate semialdehyde. 4-Aminobutanoate + 2-Oxoglutarate <=> Succinate semialdehyde + L-Glutamate (R01648, EC 2.6.1.19). Catalysed by 4-aminobutyrate aminotransferase: MOP44_06025.
Step 3: Succinate semialdehyde => Succinate. Succinate semialdehyde + NAD+ + H2O <=> Succinate + NADH + H+ (R00713, EC 1.2.1.16). Catalysed by succinate-semialdehyde dehydrogenase / glutarate-semialdehyde dehydrogenase: MOP44_04370. Alternatively: Succinate semialdehyde + NADP+ + H2O <=> Succinate + NADPH + H+ (R00714, EC 1.2.1.16, 1.2.1.79). Catalysed by succinate-semialdehyde dehydrogenase / glutarate-semialdehyde dehydrogenase: MOP44_04370.

Further reactions
* Acetyl-CoA <=> Acetoacetyl-CoA. 2 Acetyl-CoA <=> CoA + Acetoacetyl-CoA (R00238, EC 2.3.1.9). Catalysed by acetyl-CoA C-acetyltransferase: MOP44_12035, bktB (MOP44_16065).
* (S)-3-Hydroxy-3-methylglutaryl-CoA => Acetoacetate + Acetyl-CoA. (S)-3-Hydroxy-3-methylglutaryl-CoA <=> Acetyl-CoA + Acetoacetate (R01360, EC 4.1.3.4). Catalysed by hydroxymethylglutaryl-CoA lyase: MOP44_02975.
* Succinate <=> Fumarate. Quinone + Succinate <=> Hydroquinone + Fumarate (R02164, EC 1.3.5.1). Catalysed by succinate dehydrogenase flavoprotein subunit: sdhA (MOP44_22830); succinate dehydrogenase iron-sulfur subunit: sdhB (MOP44_22835).
* Pyruvate => (S)-2-Acetolactate. (S)-2-Acetolactate + CO2 <=> 2 Pyruvate (R00226, EC 2.2.1.6). Catalysed by acetolactate synthase I/II/III large subunit: ilvB (MOP44_17205); acetolactate synthase I/III small subunit: ilvN (MOP44_17200).
* Pyruvate => Acetyl-CoA. 2 Reduced ferredoxin + Acetyl-CoA + CO2 + 2 H+ <=> 2 Oxidized ferredoxin + Pyruvate + CoA (R01196, EC 1.2.7.1, 1.2.7.11). Catalysed by 2-oxoglutarate/2-oxoacid ferredoxin oxidoreductase subunit alpha: MOP44_14870; pyruvate-ferredoxin/flavodoxin oxidoreductase: nifJ (MOP44_23920).
* Butanoic acid <=> Butanoylphosphate. ATP + Butanoic acid <=> ADP + Butanoylphosphate (R01688, EC 2.7.2.7). Catalysed by butyrate kinase: buk (MOP44_01045), buk (MOP44_27525).
* Crotonoyl-CoA <=> (S)-3-Hydroxybutanoyl-CoA. (S)-3-Hydroxybutanoyl-CoA <=> Crotonoyl-CoA + H2O (R03026, EC 4.2.1.150). Catalysed by short-chain-enoyl-CoA hydratase: MOP44_07290.
* (R)-3-Hydroxybutanoyl-CoA <=> Acetoacetyl-CoA. (R)-3-Hydroxybutanoyl-CoA + NADP+ <=> Acetoacetyl-CoA + NADPH + H+ (R01977, EC 1.1.1.36). Catalysed by acetoacetyl-CoA reductase: fabG (MOP44_16070).

Name of this pathway: Butanoate metabolism - Occallatibacter riparius
KEGG pathway orp00650
Class: Metabolism > Carbohydrate metabolism
